Organism: Gossypium hirsutum
Source: MapMan bin assignment (PLAZA 5.0)

Palmitoyl-ACP thioesterase (4):
Gohir.A03G149600, Gohir.D12G146400, Gohir.D02G172500, Gohir.A12G141600

Glycerol-3-phosphate acyl transferase (3):
Gohir.A10G129900, Gohir.D10G136500, Gohir.D11G072200

MapMan bin: External stimuli response > symbiont > lipid biosynthesis
Identifier: 26.10.3
Parent bin: External stimuli response > symbiont
Child terms with annotated genes: External stimuli response > symbiont > lipid biosynthesis > palmitoyl-ACP thioesterase (FatM) (4); External stimuli response > symbiont > lipid biosynthesis > glycerol-3-phosphate acyl transferase (RAM2) (3)
